Phytohormone action > brassinosteroid > biosynthesis > 3-epi-6-deoxocathasterone 23-monooxygenase
Chenopodium quinoa, MapMan bin assignment (PLAZA 5.0)

Identifier: 11.3.1.4
Parent bin: Phytohormone action > brassinosteroid > biosynthesis

Genes assigned to this bin (2):
- LOC110685861 (3-epi-6-deoxocathasterone 23-monooxygenase-like)
- LOC110682556 (3-epi-6-deoxocathasterone 23-monooxygenase-like)
